Organism: Mus musculus (translated from human by orthology)
Modification: phosphorylation
Evidence: text mining, prediction, high-throughput screens or automatic expansion of pathway diagrams; not curated as such by hand; the effect may be indirect

Proteins and sites reported downstream:
1. Egfr: Tyr871 [REACH; PMID 25301722]
2. Ntrk3: Tyr516 [Reactome]; Tyr705 [Reactome]; Tyr709 [Reactome]; Tyr710 [Reactome]

Upstream protein: Ptpro
Protein name: Receptor-type tyrosine-protein phosphatase O